9305 (GEMsforTrophicLevels): genome-scale metabolic model of Sarcophilus harrisii
The genome-scale metabolic model of Tasmanian Devil

The model has 12702 reactions, 8310 metabolites and 3360 genes. Metabolites by compartment: cytosol 3283, extracellular 1665, mitochondria 945, endoplasmic reticulum 931, peroxisome 510, lysosome 457, Golgi apparatus 337, nucleus 180, inner mitochondria 2.

Subsystems (reactions, genes):
- Transport reactions: 4114, 587
- Exchange/demand reactions: 1648, 0
- Drug metabolism: 542, 41
- Fatty acid oxidation: 515, 65
- Peptide metabolism: 242, 0
- Bile acid biosynthesis: 231, 87
- Formation and hydrolysis of cholesterol esters: 179, 4
- Leukotriene metabolism: 170, 176
- Phenylalanine, tyrosine and tryptophan biosynthesis: 157, 178
- Isolated: 145, 891
- Xenobiotics metabolism: 139, 72
- Arachidonic acid metabolism: 136, 86
- Carnitine shuttle (endoplasmic reticular): 131, 7
- Sphingolipid metabolism: 130, 139
- Nucleotide metabolism: 125, 140
- Carnitine shuttle (mitochondrial): 112, 7
- Purine metabolism: 107, 134
- Arginine and proline metabolism: 100, 58
- Glycerophospholipid metabolism: 100, 107
- Miscellaneous: 96, 78
- N-glycan metabolism: 92, 68
- Inositol phosphate metabolism: 92, 99
- Retinol metabolism: 84, 94
- Tyrosine metabolism: 80, 41
- Glycerolipid metabolism: 76, 63
- Omega-3 fatty acid metabolism: 75, 51
- Pyrimidine metabolism: 74, 65
- Keratan sulfate degradation: 74, 14
- Fatty acid biosynthesis: 70, 23
- Steroid metabolism: 70, 62
- Glycine, serine and threonine metabolism: 67, 57
- Fatty acid activation (cytosolic): 67, 15
- Estrogen metabolism: 66, 53
- Prostaglandin biosynthesis: 66, 40
- Acyl-CoA hydrolysis: 64, 6
- Folate metabolism: 63, 19
- Omega-6 fatty acid metabolism: 59, 37
- Eicosanoid metabolism: 59, 42
- Beta oxidation of even-chain fatty acids (mitochondrial): 59, 12
- Keratan sulfate biosynthesis: 59, 21
- Valine, leucine, and isoleucine metabolism: 57, 65
- Carnitine shuttle (cytosolic): 57, 3
- Cholesterol metabolism: 56, 34
- Fatty acid activation (endoplasmic reticular): 55, 11
- Vitamin E metabolism: 51, 37
- Beta oxidation of even-chain fatty acids (peroxisomal): 50, 10
- Pool reactions: 49, 15
- Cysteine and methionine metabolism: 46, 47
- Tricarboxylic acid cycle and glyoxylate/dicarboxylate metabolism: 45, 50
- Chondroitin / heparan sulfate biosynthesis: 45, 39
- Chondroitin sulfate degradation: 44, 18
- Lysine metabolism: 42, 45
- Glycolysis / Gluconeogenesis: 40, 80
- Alanine, aspartate and glutamate metabolism: 40, 39
- Starch and sucrose metabolism: 38, 28
- Amino sugar and nucleotide sugar metabolism: 38, 32
- Beta oxidation of unsaturated fatty acids (n-9) (peroxisomal): 38, 10
- Beta oxidation of odd-chain fatty acids (mitochondrial): 38, 11
- Glycosphingolipid biosynthesis-lacto and neolacto series: 38, 24
- Glycosphingolipid biosynthesis-ganglio series: 37, 25
- Nicotinate and nicotinamide metabolism: 37, 51
- Protein degradation: 36, 20
- Linoleate metabolism: 35, 35
- Blood group biosynthesis: 35, 13
- Vitamin D metabolism: 34, 9
- Bile acid recycling: 33, 15
- Pyruvate metabolism: 32, 46
- Fatty acid biosynthesis (unsaturated): 32, 13
- Pentose phosphate pathway: 30, 27
- Heparan sulfate degradation: 30, 14
- Glycosylphosphatidylinositol (GPI)-anchor biosynthesis: 27, 25
- Biopterin metabolism: 27, 11
- Glycosphingolipid metabolism: 25, 82
- Cholesterol biosynthesis 1 (Bloch pathway): 24, 20
- Fructose and mannose metabolism: 23, 34
- Propanoate metabolism: 23, 39
- Metabolism of other amino acids: 22, 29
- Protein assembly: 22, 10
- Beta oxidation of poly-unsaturated fatty acids (mitochondrial): 22, 12
- Aminoacyl-tRNA biosynthesis: 21, 22
- Acylglycerides metabolism: 21, 34
- Beta oxidation of phytanic acid (peroxisomal): 21, 25
- Beta oxidation of unsaturated fatty acids (n-9) (mitochondrial): 21, 13
- Androgen metabolism: 21, 16
- Fatty acid elongation (even-chain): 20, 13
- Pantothenate and CoA biosynthesis: 20, 15
- Porphyrin metabolism: 20, 21
- Histidine metabolism: 19, 53
- Tryptophan metabolism: 19, 23
- O-glycan metabolism: 19, 41
- Beta oxidation of di-unsaturated fatty acids (n-6) (peroxisomal): 19, 12
- Beta oxidation of di-unsaturated fatty acids (n-6) (mitochondrial): 19, 15
- Galactose metabolism: 18, 27
- Serotonin and melatonin biosynthesis: 18, 51
- Artificial reactions: 18, 0
- Phosphatidylinositol phosphate metabolism: 18, 20
- Glutathione metabolism: 17, 27
- Beta oxidation of unsaturated fatty acids (n-7) (mitochondrial): 17, 13
- Terpenoid backbone biosynthesis: 16, 13
- Ether lipid metabolism: 16, 48
- Ascorbate and aldarate metabolism: 16, 10
- Pentose and glucuronate interconversions: 15, 11
- Beta-alanine metabolism: 15, 18
- Biotin metabolism: 14, 4
- Beta oxidation of branched-chain fatty acids (mitochondrial): 13, 9
- Cholesterol biosynthesis 3 (Kandustch-Russell pathway): 13, 7
- Fatty acid elongation (odd-chain): 12, 13
- Fatty acid desaturation (even-chain): 12, 6
- Dietary fiber binding: 12, 0
- Vitamin B6 metabolism: 11, 8
- Protein modification: 10, 202
- Oxidative phosphorylation: 10, 80
- ROS detoxification: 10, 5
- Fatty acid biosynthesis (even-chain): 10, 5
- Glycosphingolipid biosynthesis-globo series: 10, 14
- Ubiquinone synthesis: 10, 3
- Vitamin A metabolism: 10, 8
- Sulfur metabolism: 9, 11
- Butanoate metabolism: 8, 16
- C5-branched dibasic acid metabolism: 8, 3
- Lipoic acid metabolism: 8, 4
- Carnitine shuttle (peroxisomal): 8, 7
- Beta oxidation of unsaturated fatty acids (n-7) (peroxisomal): 8, 10
- Glucocorticoid biosynthesis: 8, 4
- Thiamine metabolism: 7, 6
- Riboflavin metabolism: 6, 16
- Phenylalanine metabolism: 6, 3
- Cholesterol biosynthesis 2: 4, 4
- Vitamin B12 metabolism: 4, 2
- Heme synthesis: 4, 2
- CoA synthesis: 4, 2
- Fatty acid desaturation (odd-chain): 2, 2
- Alkaloids biosynthesis: 2, 0
- Vitamin C metabolism: 2, 3
- Heme degradation: 2, 2
- Urea cycle: 2, 1
- Vitamin B2 metabolism: 2, 3
- Hippurate metabolism: 2, 0
- Reactions with no subsystem: 2, 0
- Beta oxidation of odd-chain fatty acids (peroxisomal): 1, 0
- CoA catabolism: 1, 0
- Triacylglycerol synthesis: 1, 0
- Caffeine metabolism: 1, 0
- Geraniol degradation: 1, 0

Biomass reaction biomass_components: alanine [cytosol] + arginine [cytosol] + asparagine [cytosol] + aspartate [cytosol] + cholesterol [cytosol] + cholesterol-ester pool [endoplasmic reticulum] + CL pool [cytosol] + cysteine [cytosol] + DNA [nucleus] + DNA-5-methylcytosine [nucleus] + glutamate [cytosol] + glutamine [cytosol] + glycine [cytosol] + histidine [cytosol] + isoleucine [cytosol] + leucine [cytosol] + lipid droplet [cytosol] + lysine [cytosol] + methionine [cytosol] + phenylalanine [cytosol] + phosphatidate-LD-TAG pool [cytosol] + PI pool [cytosol] + proline [cytosol] + RNA [cytosol] + serine [cytosol] + SM pool [cytosol] + threonine [cytosol] + tryptophan [cytosol] + tyrosine [cytosol] + valine [cytosol] + glycogen [cytosol] + cofactors and vitamins [cytosol] => biomass [cytosol]

Biomass reaction Generic Human Biomass Reaction: 0.505626 alanine [cytosol] + 0.35926 arginine [cytosol] + 0.279425 asparagine [cytosol] + 0.352607 aspartate [cytosol] + 20.7045 ATP [cytosol] + 0.020401 cholesterol [cytosol] + 0.011658 CL pool [cytosol] + 0.039036 CTP [cytosol] + 0.046571 cysteine [cytosol] + 0.013183 dATP [nucleus] + 0.009442 dCTP [nucleus] + 0.009898 dGTP [nucleus] + 0.013091 dTTP [nucleus] + 0.275194 glucose-6-phosphate [cytosol] + 0.385872 glutamate [cytosol] + 0.325996 glutamine [cytosol] + 0.538891 glycine [cytosol] + 0.036117 GTP [cytosol] + 20.6508 H2O [cytosol] + 0.126406 histidine [cytosol] + 0.286078 isoleucine [cytosol] + 0.545544 leucine [cytosol] + 0.592114 lysine [cytosol] + 0.153018 methionine [cytosol] + 0.154463 PC-LD pool [cytosol] + 0.055374 PE-LD pool [cytosol] + 0.259466 phenylalanine [cytosol] + 0.023315 PI pool [cytosol] + 0.412484 proline [cytosol] + 0.005829 PS-LD pool [cytosol] + 0.392525 serine [cytosol] + 0.017486 SM pool [cytosol] + 0.31269 threonine [cytosol] + 0.013306 tryptophan [cytosol] + 0.159671 tyrosine [cytosol] + 0.053446 UTP [cytosol] + 0.352607 valine [cytosol] + 0.002914 PG-CL pool [cytosol] => 20.6508 ADP [cytosol] + 20.6508 H+ [cytosol] + 20.6508 Pi [cytosol] + biomass [cytosol]